A KEGG organism pathway
Organism: Corynebacterium aquatimens (Prokaryotes > Bacteria > Actinomycetota > Corynebacterium)
Derived from the reference map by orthology, which does not show that the pathway is active here.

Reaction sequence 1:
Step 1: D-Glucose 1-phosphate => dTDP-glucose. dTTP + D-Glucose 1-phosphate <=> Diphosphate + dTDP-glucose (R02328, EC 2.7.7.24). Catalysed by glucose-1-phosphate thymidylyltransferase: rmlA1 (CAQUA_01125).
Step 2: dTDP-glucose => dTDP-4-oxo-6-deoxy-D-glucose. dTDP-glucose <=> dTDP-4-oxo-6-deoxy-D-glucose + H2O (R06513, EC 4.2.1.46). Catalysed by dTDP-glucose 4,6-dehydratase: rmlB (CAQUA_01145).
Step 3: dTDP-4-oxo-6-deoxy-D-glucose <=> dTDP-4-dehydro-beta-L-rhamnose (R06514, EC 5.1.3.13). Catalysed by dTDP-4-dehydrorhamnose 3,5-epimerase/reductase: rfbC (CAQUA_01135).
Step 4: dTDP-4-dehydro-beta-L-rhamnose => dTDP-L-rhamnose. dTDP-L-rhamnose + NADP+ <=> dTDP-4-dehydro-beta-L-rhamnose + NADPH + H+ (R02777, EC 1.1.1.133). Catalysed by dTDP-4-dehydrorhamnose 3,5-epimerase/reductase: rfbC.

The pathway described above: Polyketide sugar unit biosynthesis - Corynebacterium aquatimens
KEGG pathway caqm00523
Class: Metabolism > Metabolism of terpenoids and polyketides

Modules complete in this genome:
* dTDP-L-Rha biosynthesis, Glc-1P => dTDP-L-Rha (M00793)
